Hydrogen sulfide biosynthesis in Methylorubrum populi BJ001

Class: Sulfur metabolism. Proteins placed by automatic annotation (unreviewed entries).

Sub-pathway: hydrogen sulfide from sulfite (NADPH route)
Step 1 of 1: assimilatory sulfite reductase (NADPH) (EC 1.8.1.2). Genes: Mpop_2194 (B1Z7C4)
  hydrogen sulfide + 3 NADP(+) + 3 H2O = sulfite + 3 NADPH + 4 H(+) [RHEA:13801]
